N-acetylneuraminate metabolism in Ploceus nigricollis

Class: Amino-sugar metabolism. Proteins placed by automatic annotation (unreviewed entries).

Member: N-acylneuraminate cytidylyltransferase (EC 2.7.7.43). Genes: Cmas (PLONIG_R11494, A0A7L0YR95)
  an N-acylneuraminate + CTP = a CMP-N-acyl-beta-neuraminate + diphosphate [RHEA:11344]
